Cysteine Metabolism in Sphingomonas panacis DCY99
Subsystem of EMBL GEMs Sphingomonas panacis DCY99, a genome-scale metabolic model of Sphingomonas panacis DCY99. It holds 13 reactions and 25 genes.
The model file names no subsystems; reactions are grouped by the subsystem or pathway that their identifiers have in BiGG, VMH, KEGG or MetaCyc, so a group may be only a fragment of its pathway.

- Cys-Gly + H2O => L-Cysteine + Glycine in the cytosol. Alanyl aminopeptidase (cys-gly) (EC 3.4.13.18), encoded by WP_069203832.1 or WP_069204520.1 or WP_069205843.1 or WP_069206598.1 or WP_069206653.1.
- O-Acetyl-L-serine + Reduced thioredoxin + Thiosulfate <=> Acetate + L-Cysteine + H+ + Sulfite + Oxidized thioredoxin in the cytosol. Cysteine synthase  Thiosulfate (EC 2.5.1.47, 2.5.1.49, 4.2.99.8), encoded by WP_069205447.1.
- L-Cysteine + H2O => Hydrogen sulfide + Ammonium + Pyruvate in the cytosol. Cysteine Desulfhydrase (EC 4.4.1.8), encoded by WP_069204084.1 or WP_069204694.1.
- O-Acetyl-L-serine + Hydrogen sulfide => Acetate + L-Cysteine + H+ in the cytosol. Cysteine synthase (EC 2.5.1.65), encoded by WP_069205102.1 or WP_069205447.1 or WP_069205623.1.
- L-Cysteine => L-Alanine + Sulfur in the cytosol. Cysteine desulfurase, encoded by WP_069205843.1.
- O-Acetyl-L-serine + Hydrogen sulfide => Acetate + L-Cysteine in the cytosol. Cysteine synthase (EC 2.5.1.47, 2.5.1.65), encoded by WP_069205447.1.
- ATP + GTP + H2O + Sulfate => Adenosine 5'-phosphosulfate + GDP + Phosphate + Diphosphate in the cytosol. Sulfate adenyltransferase (EC 2.7.7.4), encoded by WP_069206812.1 or (WP_069203592.1 and WP_069205204.1) or (WP_069204279.1 and WP_069205204.1).
- Adenosine 5'-phosphosulfate + ATP => ADP + H+ + 3'-Phosphoadenylyl sulfate in the cytosol. Adenylyl-sulfate kinase (EC 2.7.1.25), encoded by WP_069204365.1.
- 3'-Phosphoadenylyl sulfate + Reduced thioredoxin => 2 H+ + Adenosine 3',5'-bisphosphate + Sulfite + Oxidized thioredoxin in the cytosol. Phosphoadenylyl-sulfate reductase (thioredoxin) (EC 1.8.4.8), encoded by WP_069205968.1 or WP_069206553.1.
- H2O + Adenosine 3',5'-bisphosphate => AMP + Phosphate in the cytosol. 3',5'-bisphosphate nucleotidase (EC 3.1.3.7), encoded by WP_069205202.1 or WP_069205207.1 or WP_069206718.1.
- Glutaredoxin (reduced) + 3'-Phosphoadenylyl sulfate => Glutaredoxin (oxidized) + 2 H+ + Adenosine 3',5'-bisphosphate + Sulfite in the cytosol. Phosphoadenylyl-sulfate reductase (glutaredoxin) (EC 1.8.4.8), encoded by WP_069205901.1 or WP_069207152.1.
- Acetyl-CoA + L-Serine <=> O-Acetyl-L-serine + CoA in the cytosol. Serine O-acetyltransferase (EC 2.3.1.30), encoded by WP_069206593.1 or WP_083224738.1 or WP_083224747.1.
- O-Acetyl-L-serine + Thiosulfate => Acetate + S-Sulfo-L-cysteine in the cytosol. O-acetyl-L-serine sulfhydrylase (EC 2.5.1.47), encoded by WP_069205447.1.

Genes: WP_069204365.1, WP_069205447.1, WP_069203832.1, WP_069204520.1, WP_069205843.1, WP_069206598.1, WP_069206653.1, WP_069205202.1, WP_069205207.1, WP_069206718.1, WP_069204084.1, WP_069204694.1, WP_069205102.1, WP_069205623.1, WP_069205968.1, WP_069206553.1, WP_069205901.1, WP_069207152.1, WP_069206812.1, WP_069203592.1, WP_069205204.1, WP_069204279.1, WP_069206593.1, WP_083224738.1, WP_083224747.1